folate polyglutamylation II

Organism: Elaeis guineensis
Source: OilpalmCyc enzyme list, placed on PMN pathways by enzyme name (computationally predicted pathway/genome database)

Identifier: PWY-2161B-PMN
Pathway class: Folate Biosynthesis
Linked pathways: tetrahydrofolate biosynthesis II

Summary (from the reference record of this pathway):
General background: Folates represent key compounds involved in one-carbon metabolism including the biosynthesis of methionine, purines, thymidylate and panthotenate [PMID 11337394]. In general, tetrahydrofolates have a γ-linked polyglutamyl tail with up to seven residues linked to the first glutamate which are subject to ongoing synthesis and turnover [PMID 11960743]. The polyglutamyl tail has been discussed as critical pre-condition for enzyme activity; whereas in contrast to that most carriers prefer monoglutamates [PMID 11310973] About the pathway: There are two enzymes involved in this pathway, the folylpolyglutamate synthase that catalyzes the conversion of folates to polyglutamates and the γ-glutamyl hydrolase (also referred to as pteroyl-γ-glutamyl hydrolase that catalyzes the opposite reaction. Both folypolylglutamate synthase and γ-glutamyl hydrolase exist in Arabidopsis as small gene families. Three cDNA's encoded for folylpolyglutamate synthetase activity (FPGS) but did not exhibit any dihydrofolate synthetase activity (DHFS). The FPGS in generating the polyglutamylated isoforms prevent the transport of unconjugated tetrahydrofolates and process their cell-compartment-dependent biosynthesis [PMID 11752472]. The γ-glutamyl hydrolase has been shown to exist in Arabidopsis in a small family of genes that are tandemly arranged on chromosome 1. Two out of those three genes encoding for the hydrolase have been recombinant expressed and partially characterized in E. coli. They differ in terms of their cleavage pattern indicating that they may complement each other in hydrolyzing the polyglutamyl tail in vivo [PMID 15961386]. It is also interesting to notice the finding that folate deglutamylation may occur extracellularly in plants although the physiological meaning remains to be determined [PMID 8912628].

Steps:
1. a tetrahydrofolate + n-1 H2O => 5,6,7,8-tetrahydrofolate + n-1 L-glutamate (EC 3.4.19.9; RXN-3741)
   enzyme: Folatepolyglutamate(n), encoded by p5.00_sc00018_p0015
   follows step 2
2. a folylpolyglutamate(n) + L-glutamate + ATP => a folylpolyglutamate(n) + phosphate + ADP (EC 6.3.2.17; RXN-3742)
   no enzyme is linked to this step in the database

Genes (1): p5.00_sc00018_p0015
